One subsystem of Path2Models BMID000000141635, a genome-scale metabolic model of Strongylocentrotus purpuratus: 32 reactions and 29 genes.
The model assigns no subsystems; reactions are grouped by the KEGG pathway of their KEGG reaction, so a group may be only a fragment of its pathway. Arrows are two-way because the pipeline did not curate directions.

- H(+) + (E)-hexadec-2-enoyl-CoA + NADPH <=> NADP(+) + palmitoyl-CoA in the intracellular. hexadecanoyl-CoA:NADP+ trans-2-oxidoreductase (EC 1.3.1.38, 1.3.1.8), encoded by LOC574708 or LOC577166 or acox1 or LOC580036 or LOC580903 or LOC580963 or acadvl or LOC591118. KEGG R01278.
- H(+) + NADPH + trans-tetradec-2-enoyl-CoA <=> myristoyl-CoA(4-) + NADP(+) in the intracellular. trans-Tetradec-2-enoyl-CoA reductase (EC 1.3.1.38, 1.3.1.8), encoded by LOC574708 or LOC577166 or acox1 or LOC580036 or LOC580903 or LOC580963 or acadvl or LOC591118. KEGG R03989.
- H(+) + NADPH + trans-dodec-2-enoyl-CoA(4-) <=> lauroyl-CoA(4-) + NADP(+) in the intracellular. trans-Dodec-2-enoyl-CoA reductase (EC 1.3.1.38, 1.3.1.8), encoded by LOC574708 or LOC577166 or acox1 or LOC580036 or LOC580903 or LOC580963 or LOC591118. KEGG R03856.
- CoA + 3-oxotetradecanoyl-CoA <=> acetyl-CoA(4-) + lauroyl-CoA(4-) in the intracellular. Lauroyl-CoA:acetyl-CoA C-acyltransferase (EC 2.3.1.155, 2.3.1.16, 2.3.1.9), encoded by hadhb or LOC588288 or LOC587557. KEGG R03858.
- CoA + 3-oxopalmitoyl-CoA(4-) <=> acetyl-CoA(4-) + myristoyl-CoA(4-) in the intracellular. myristoyl-CoA:acetylCoA C-myristoyltransferase (EC 2.3.1.155, 2.3.1.16, 2.3.1.9), encoded by hadhb or LOC588288 or LOC587557. KEGG R03991.
- CoA + 3-oxolauroyl-CoA <=> acetyl-CoA(4-) + decanoyl-CoA in the intracellular. Decanoyl-CoA:acetyl-CoA C-acyltransferase (EC 2.3.1.155, 2.3.1.16, 2.3.1.9), encoded by hadhb or LOC588288 or LOC587557. KEGG R04742.
- CoA + 3-oxodecanoyl-CoA <=> acetyl-CoA(4-) + octanoyl-CoA(4-) in the intracellular. Octanoyl-CoA:acetyl-CoA C-acyltransferase (EC 2.3.1.155, 2.3.1.16, 2.3.1.9), encoded by hadhb or LOC588288 or LOC587557. KEGG R03778.
- CoA + 3-oxooctanoyl-CoA <=> acetyl-CoA(4-) + hexanoyl-CoA in the intracellular. Hexanoyl-CoA:acetyl-CoA C-acyltransferase (EC 2.3.1.155, 2.3.1.16, 2.3.1.9), encoded by hadhb or LOC588288 or LOC587557. KEGG R04747.
- CoA + 3-oxohexanoyl-CoA <=> acetyl-CoA(4-) + butanoyl-CoA in the intracellular. butanoyl-CoA:acetyl-CoA C-butanoyltransferase (EC 2.3.1.155, 2.3.1.16, 2.3.1.9), encoded by hadhb or LOC588288 or acat1 or LOC763037 or LOC587557. KEGG R01177.
- CoA + 3-oxo-fatty acyl-CoA <=> acetyl-CoA(4-) + acyl-CoA in the intracellular. Acyl-CoA:acetyl-CoA C-acyltransferase (EC 2.3.1.16), encoded by hadhb or LOC588288. KEGG R00391.
- H(+) + trans-2,3-didehydroacyl-CoA + NADPH <=> acyl-CoA + NADP(+) in the intracellular. acyl-CoA:NADP+ 2-oxidoreductase (EC 1.3.1.37, 1.3.1.38, 1.3.1.8, 1.3.1.93), encoded by LOC576023 or LOC574708. KEGG R00385, R00387.
- H2O + acyl-CoA <=> CoA + oleate in the intracellular. long-chain fatty-acyl-CoA hydrolase (EC 3.1.2.2), encoded by LOC577168. KEGG R09450.
- CoA + CO(2) + 3-oxo-fatty acyl-CoA <=> malonyl-CoA(5-) + acyl-CoA in the intracellular. acyl-CoA:malonyl-CoA C-acyltransferase (decarboxylating) (EC 2.3.1.199), encoded by elovl4 or LOC593296 or LOC754741. KEGG R09419.
- H(+) + trans-dec-2-enoyl-CoA + NADPH <=> decanoyl-CoA + NADP(+) in the intracellular. trans-Dec-2-enoyl-CoA reductase (EC 1.3.1.38, 1.3.1.8), encoded by LOC574708 or LOC577166 or acox1 or LOC580036 or LOC580903 or LOC580963 or LOC591118. KEGG R04753.
- H(+) + NADPH + trans-oct-2-enoyl-CoA <=> octanoyl-CoA(4-) + NADP(+) in the intracellular. trans-Oct-2-enoyl-CoA reductase (EC 1.3.1.38, 1.3.1.8), encoded by LOC574708 or LOC577166 or acox1 or LOC580036 or LOC580903 or LOC580963 or LOC591118. KEGG R03776.
- H(+) + NADPH + trans-hex-2-enoyl-CoA <=> NADP(+) + hexanoyl-CoA in the intracellular. trans-Hex-2-enoyl-CoA reductase (EC 1.3.1.38, 1.3.1.8), encoded by LOC574708 or LOC577166 or acox1 or acads or LOC580036 or LOC580903 or LOC580963 or LOC591118. KEGG R06985.
- H(+) + NADPH + 3-oxo-fatty acyl-CoA <=> NADP(+) + (R)-3-hydroxyacyl-CoA in the intracellular. (3R)-3-Hydroxyacyl-CoA:NADP+ oxidoreductase (EC 1.1.1.330, 1.1.1.36), encoded by LOC593779. KEGG R01779.
- H2O + palmitoyl-CoA <=> H(+) + palmitate + CoA in the intracellular. Palmitoyl-CoA hydrolase (EC 3.1.2.2, 3.1.2.22), encoded by ppt2 or ppt1 or LOC577168 or LOC581020 or LOC581877 or LOC590937 or LOC581020. KEGG R01274.
- H2O + (E)-hexadec-2-enoyl-CoA <=> (S)-3-hydroxypalmitoyl-CoA in the intracellular. (S)-3-Hydroxyhexadecanoyl-CoA hydro-lyase (EC 4.2.1.17, 4.2.1.74), encoded by echs1 or hadha. KEGG R04738.
- H(+) + NADH(2-) + 3-oxopalmitoyl-CoA(4-) <=> NAD(+) + (S)-3-hydroxypalmitoyl-CoA in the intracellular. (S)-3-Hydroxyhexadecanoyl-CoA:NAD+ oxidoreductase (EC 1.1.1.211, 1.1.1.35), encoded by hadha or hadh. KEGG R04737.
- H(+) + NADH(2-) + 3-oxotetradecanoyl-CoA <=> (S)-3-hydroxytetradecanoyl-CoA + NAD(+) in the intracellular. (S)-3-Hydroxytetradecanoyl-CoA:NAD+ oxidoreductase (EC 1.1.1.211, 1.1.1.35), encoded by hadha or hadh. KEGG R04739.
- H2O + trans-tetradec-2-enoyl-CoA <=> (S)-3-hydroxytetradecanoyl-CoA in the intracellular. (S)-3-Hydroxytetradecanoyl-CoA hydro-lyase (EC 4.2.1.17, 4.2.1.74), encoded by echs1 or hadha. KEGG R04740.
- H(+) + NADH(2-) + 3-oxolauroyl-CoA <=> (S)-3-hydroxylauroyl-CoA + NAD(+) in the intracellular. (S)-3-hydroxydodecanoyl-CoA:NAD+ oxidoreductase (EC 1.1.1.211, 1.1.1.35), encoded by hadha or hadh. KEGG R04741.
- H2O + trans-dodec-2-enoyl-CoA(4-) <=> (S)-3-hydroxylauroyl-CoA in the intracellular. (S)-3-Hydroxydodecanoyl-CoA hydro-lyase (EC 4.2.1.17, 4.2.1.74), encoded by echs1 or hadha. KEGG R04170.
- H(+) + NADH(2-) + 3-oxodecanoyl-CoA <=> (S)-3-hydroxydecanoyl-CoA + NAD(+) in the intracellular. (S)-hydroxydecanoyl-CoA:NAD+ oxidoreductase (EC 1.1.1.211, 1.1.1.35), encoded by hadha or hadh. KEGG R04743.
- H2O + trans-dec-2-enoyl-CoA <=> (S)-3-hydroxydecanoyl-CoA in the intracellular. (S)-Hydroxydecanoyl-CoA hydro-lyase (EC 4.2.1.17, 4.2.1.74), encoded by echs1 or hadha. KEGG R04744.
- H(+) + NADH(2-) + 3-oxooctanoyl-CoA <=> (S)-3-hydroxyoctanoyl-CoA + NAD(+) in the intracellular. (S)-hydroxyoctanoyl-CoA:NAD+ oxidoreductase (EC 1.1.1.211, 1.1.1.35), encoded by hadha or hadh. KEGG R04745.
- H2O + trans-oct-2-enoyl-CoA <=> (S)-3-hydroxyoctanoyl-CoA in the intracellular. (S)-Hydroxyoctanoyl-CoA hydro-lyase (EC 4.2.1.17, 4.2.1.74), encoded by echs1 or hadha. KEGG R04746.
- H(+) + NADH(2-) + 3-oxohexanoyl-CoA <=> (S)-3-hydroxyhexanoyl-CoA + NAD(+) in the intracellular. (S)-hydroxyhexanoyl-CoA:NAD+ oxidoreductase (EC 1.1.1.211, 1.1.1.35), encoded by hadha or hadh. KEGG R04748.
- H2O + trans-hex-2-enoyl-CoA <=> (S)-3-hydroxyhexanoyl-CoA in the intracellular. (S)-Hydroxyhexanoyl-CoA hydro-lyase (EC 4.2.1.-, 4.2.1.17, 4.2.1.74), encoded by echs1 or hadha. KEGG R04749.
- H(+) + NADH(2-) + 3-oxo-fatty acyl-CoA <=> NAD(+) + (S)-3-hydroxyacyl-CoA in the intracellular. (3S)-3-Hydroxyacyl-CoA:NAD+ oxidoreductase (EC 1.1.1.211, 1.1.1.35), encoded by hadh or hadha. KEGG R01778.
- H2O + trans-2,3-didehydroacyl-CoA <=> (S)-3-hydroxyacyl-CoA in the intracellular. (3S)-3-Hydroxyacyl-CoA hydro-lyase (EC 4.2.1.134, 4.2.1.17, 4.2.1.74), encoded by LOC592170 or echs1 or hadha. KEGG R02685.

Subsystem: Fatty acid elongation